GMP biosynthesis in Dorcoceras hygrometricum

Class: Purine metabolism. Proteins placed by automatic annotation (unreviewed entries).

Sub-pathway: GMP from XMP (L-Gln route)
Step 1 of 1: GMP synthase (glutamine-hydrolyzing) (EC 6.3.5.2). Genes: F511_08509 (A0A2Z7A0C3), F511_07414 (A0A2Z7BAM7)
  XMP + L-glutamine + ATP + H2O = GMP + L-glutamate + AMP + diphosphate + 2 H(+) [RHEA:11680]
